LPS lipid A biosynthesis in Tibeticola sediminis

Class: Bacterial outer membrane biogenesis. Proteins placed by automatic annotation (unreviewed entries).

Member: glucosamine-1-phosphate N-acetyltransferase (EC 2.3.1.157); UDP-N-acetylglucosamine diphosphorylase (EC 2.7.7.23). Genes: glmU (EDC62_0791, A0A3N4VGQ3)
  alpha-D-glucosamine 1-phosphate + acetyl-CoA = N-acetyl-alpha-D-glucosamine 1-phosphate + CoA + H(+) [RHEA:13725]
  N-acetyl-alpha-D-glucosamine 1-phosphate + UTP + H(+) = UDP-N-acetyl-alpha-D-glucosamine + diphosphate [RHEA:13509]
Member: UDP-3-O-(3-hydroxymyristoyl)glucosamine N-acyltransferase (EC 2.3.1.191). Genes: lpxD (EDC62_0270, A0A3N4UYD8)
  a UDP-3-O-[(3R)-3-hydroxyacyl]-alpha-D-glucosamine + a (3R)-hydroxyacyl-[ACP] = a UDP-2-N,3-O-bis[(3R)-3-hydroxyacyl]-alpha-D-glucosamine + holo-[ACP] + H(+) [RHEA:53836]
Member: lipid-A-disaccharide synthase (EC 2.4.1.182). Genes: lpxB (EDC62_0267, A0A3N4UPK0)
  a lipid X + a UDP-2-N,3-O-bis[(3R)-3-hydroxyacyl]-alpha-D-glucosamine = a lipid A disaccharide + UDP + H(+) [RHEA:67828]
